Organism: Zemynaea arenosa. Proteins placed by automatic annotation (unreviewed entries).

Sub-pathway: (S)-malate from isocitrate
Step 2 of 2: malate synthase (EC 2.3.3.9). Genes: E4L96_22025 (A0A4Y9RQW3)
  glyoxylate + acetyl-CoA + H2O = (S)-malate + CoA + H(+) [RHEA:18181]

Pathway: glyoxylate cycle (carbohydrate metabolism) in Zemynaea arenosa.
